One subsystem of SRR22360817_bin.1 (ParkinsonLab/Chicken_microbiome), a genome-scale metabolic model of Candidatus Caccopulliclostridium gallistercoris: 8 reactions and 1 gene.
The model file names no subsystems; reactions are grouped by the subsystem or pathway that their identifiers have in BiGG, VMH, KEGG or MetaCyc, so a group may be only a fragment of its pathway.

1. 4-Hydroxybenzaldehyde:NADP+ oxidoreductase, EC 1.2.1.7
   H2O + NADP + p-Hydroxybenzaldehyde <-> 2 H+ + NADPH + 4-Hydroxybenzoate  (cytosol)
   Genes: k141_37086_1140_1

2. benzaldehyde:NADP+ oxidoreductase, EC 1.2.1.7
   H2O + NADP + Benzaldehyde <-> 2 H+ + NADPH + Benzoate  (cytosol)
   Genes: k141_37086_1140_1

3. p-Methylbenzaldehyde:NADP+ oxidoreductase, EC 1.2.1.7
   H2O + NADP + p-Tolualdehyde <-> 2 H+ + NADPH + Toluate  (cytosol)
   Genes: k141_37086_1140_1

4. Benzaldehyde dehydrogenase, EC 1.2.1.7
   H2O + NAD + p-Tolualdehyde <-> 2 H+ + NADH + Toluate  (cytosol)
   Genes: k141_37086_1140_1

5. rxn03934, EC 1.2.1.7
   H2O + NADP + o-Tolualdehyde <-> 2 H+ + NADPH + o-Toluate  (cytosol)
   Genes: k141_37086_1140_1

6. rxn03935, EC 1.2.1.7
   H2O + NADP + m-Tolualdehyde <-> 2 H+ + NADPH + m-toluate  (cytosol)
   Genes: k141_37086_1140_1

7. Benzaldehyde dehydrogenase, EC 1.2.1.7
   H2O + NAD + m-Tolualdehyde <-> 2 H+ + NADH + m-toluate  (cytosol)
   Genes: k141_37086_1140_1

8. 3-hydroxybenzaldehyde:NADP+ oxidoreductase, EC 1.2.1.7
   H2O + NADP + 3-Hydroxybenzaldehyde <-> 2 H+ + NADPH + 3-Hydroxybenzoate  (cytosol)
   Genes: k141_37086_1140_1

Subsystem: 2,5-xylenol and 3,5-xylenol degradation